A KEGG organism pathway
Organism: Panicum virgatum (switchgrass) (Eukaryotes > Plants > Monocots > Grass family)
Derived from the reference map by orthology, which does not show that the pathway is active here.

Reactions
  Dopamine => 3,4-Dihydroxyphenylacetaldehyde. Dopamine + H2O + Oxygen <=> 3,4-Dihydroxyphenylacetaldehyde + Ammonia + Hydrogen peroxide (R04300, EC 1.4.3.21). Catalysed by primary-amine oxidase: 120641240, 120656279, 120659696, 120661743, 120661745, 120707011, 120692357, 120682500, 120683872, 120699116.
  L-Tyrosine => 3,4-Dihydroxy-L-phenylalanine. Oxygen + 2 L-Tyrosine <=> 2 3,4-Dihydroxy-L-phenylalanine (R00031, EC 1.10.3.1). Catalysed by polyphenol oxidase: 120640625, 120689365, 120675013, 120676756, 120677811, 120677814, 120708193, 120681324, 120711648.
  3,4-Dihydroxy-L-phenylalanine => Dopamine. 3,4-Dihydroxy-L-phenylalanine <=> Dopamine + CO2 (R02080, EC 4.1.1.28). Catalysed by aromatic-L-amino-acid/L-tryptophan decarboxylase: 120644608, 120645130, 120645703, 120677273, 120677403, 120677426, 120677441, 120677829, 120693269, 120651124, 120697103, 120711361, 120667347, 120684476, 120713868.
  L-Tyrosine => 3-(4-Hydroxyphenyl)pyruvate. L-Tyrosine + 2-Oxoglutarate <=> 3-(4-Hydroxyphenyl)pyruvate + L-Glutamate (R00734, EC 2.6.1.1, 2.6.1.5). Catalysed by aspartate aminotransferase, chloroplastic: 120657491, 120645105; tyrosine aminotransferase: 120685027, 120686869, 120644669, 120644672, 120645152, 120690745, 120651530, 120666035, 120683289, 120699231, 120699299; aspartate aminotransferase, cytoplasmic: 120672328, 120708120; aspartate aminotransferase, mitochondrial: 120655211, 120695260; bifunctional aspartate aminotransferase and glutamate/aspartate-prephenate aminotransferase: 120665372, 120698586.
  L-Tyrosine => Tyramine. L-Tyrosine <=> Tyramine + CO2 (R00736, EC 4.1.1.28). Catalysed by aromatic-L-amino-acid/L-tryptophan decarboxylase: 120644608, 120645130, 120645703, 120677273, 120677403, 120677426, 120677441, 120677829, 120693269, 120651124, 120697103, 120711361, 120667347, 120684476, 120713868.

Name of this pathway: Isoquinoline alkaloid biosynthesis - Panicum virgatum (switchgrass)
KEGG pathway pvir00950
Class: Metabolism > Biosynthesis of other secondary metabolites

Isoquinoline alkaloids are tyrosine-derived plant alkaloids with an isoquinoline skeleton. Among them benzylisoquinoline alkaloids form an important group with potent pharmacological activity, including analgesic compounds of morphine and codeine, and anti-infective agents of berberine, palmatine, and magnoflorine. Biosynthesis of isoquinoline alkaloids proceeds via decarboxylation of tyrosine or DOPA to yield dopamine, which together with 4-hydroxyphenylacetaldehyde, an aldehyde derived from tyrosine, is converted to reticuline, an important precursor of various benzylisoquinoline alkaloids.
